EMBL GEMs Halobacillus kuroshimensis DSM 18393: Purine and Pyrimidine Biosynthesis
Organism: Halobacillus kuroshimensis DSM 18393
21 reactions and 22 genes.
The model file names no subsystems; reactions are grouped by the subsystem or pathway that their identifiers have in BiGG, VMH, KEGG or MetaCyc, so a group may be only a fragment of its pathway.

reaction | equation | compartment | EC | gene rule | PMID
Phosphoribosylaminoimidazole carboxylase | 5-amino-1-(5-phospho-D-ribosyl)imidazole + ATP + Bicarbonate → 5-phosphoribosyl-5-carboxyaminoimidazole + ADP + H+ + Phosphate | cytosol | 6.3.4.18 | WP_027955716.1 | -
Phosphoribosylaminoimidazole carboxylase (mutase rxn) | 5-amino-1-(5-phospho-D-ribosyl)imidazole-4-carboxylate ⇌ 5-phosphoribosyl-5-carboxyaminoimidazole | cytosol | 5.4.99.18 | - | -
Aspartate carbamoyltransferase | L-Aspartate + Carbamoyl phosphate → N-Carbamoyl-L-aspartate + H+ + Phosphate | cytosol | 2.1.3.2 | WP_027954131.1 | -
Dihydroorotase | (S)-Dihydroorotate + H2O ⇌ N-Carbamoyl-L-aspartate + H+ | cytosol | 3.5.2.3 | WP_027954132.1 or WP_027956073.1 | -
CTP synthase (glutamine) | ATP + L-Glutamine + H2O + UTP → ADP + CTP + L-Glutamate + 2 H+ + Phosphate | cytosol | 6.3.4.2 | WP_027954705.1 or WP_027955832.1 | -
Dihydoorotic acid dehydrogenase  irreversible | (S)-Dihydroorotate + O2 → Hydrogen peroxide + Orotate | cytosol | 1.3.99.11 | WP_027954134.1 and WP_027954135.1 | -
Orotate phosphoribosyltransferase | Orotidine 5'-phosphate + Diphosphate ⇌ Orotate + 5-Phospho-alpha-D-ribose 1-diphosphate | cytosol | 2.4.2.10 | WP_027954137.1 | -
Glutamine phosphoribosyldiphosphate amidotransferase | L-Glutamine + H2O + 5-Phospho-alpha-D-ribose 1-diphosphate → L-Glutamate + Diphosphate + 5-Phospho-beta-D-ribosylamine | cytosol | 2.4.2.14 | WP_027955722.1 | -
Phosphoribosylglycinamide synthase | ATP + Glycine + 5-Phospho-beta-D-ribosylamine ⇌ ADP + N1-(5-Phospho-D-ribosyl)glycinamide + H+ + Phosphate | cytosol | 6.3.4.13 | WP_027955726.1 | -
Phosphoribosylglycinamide formyltransferase | 10-Formyltetrahydrofolate + N1-(5-Phospho-D-ribosyl)glycinamide ⇌ N2-Formyl-N1-(5-phospho-D-ribosyl)glycinamide + H+ + 5,6,7,8-Tetrahydrofolate | cytosol | 2.1.2.2 | WP_027955724.1 | -
Phosphoribosylformylglycinamidine synthase | ATP + N2-Formyl-N1-(5-phospho-D-ribosyl)glycinamide + L-Glutamine + H2O → ADP + 2-(Formamido)-N1-(5-phospho-D-ribosyl)acetamidine + L-Glutamate + H+ + Phosphate | cytosol | 6.3.5.3 | WP_027955832.1 | -
Phosphoribosylaminoimidazolecarboxamide formyltransferase | 10-Formyltetrahydrofolate + 5-Amino-1-(5-Phospho-D-ribosyl)imidazole-4-carboxamide ⇌ 5-Formamido-1-(5-phospho-D-ribosyl)imidazole-4-carboxamide + 5,6,7,8-Tetrahydrofolate | cytosol | 2.1.2.3 | WP_027955725.1 | -
Orotidine-5'-phosphate decarboxylase | H+ + Orotidine 5'-phosphate → CO2 + UMP | cytosol | 4.1.1.23 | WP_027954136.1 | -
Phosphoribosylaminoimidazolesuccinocarboxamide synthase | 5-amino-1-(5-phospho-D-ribosyl)imidazole-4-carboxylate + L-Aspartate + ATP → (S)-2-[5-Amino-1-(5-phospho-D-ribosyl)imidazole-4-carboxamido]succinate + ADP + H+ + Phosphate | cytosol | 6.3.2.6 | WP_027955718.1 | -
Adenylosuccinate lyase | (S)-2-[5-Amino-1-(5-phospho-D-ribosyl)imidazole-4-carboxamido]succinate ⇌ 5-Amino-1-(5-Phospho-D-ribosyl)imidazole-4-carboxamide + Fumarate | cytosol | 4.3.2.2 | WP_027955717.1 | -
Adenylsuccinate lyase | N6-(1,2-Dicarboxyethyl)-AMP ⇌ AMP + Fumarate | cytosol | 4.3.2.2 | WP_027955717.1 | -
Adenylosuccinate synthase | L-Aspartate + GTP + IMP → N6-(1,2-Dicarboxyethyl)-AMP + GDP + 2 H+ + Phosphate | cytosol | 6.3.4.4 | WP_027955905.1 | -
Guanylate kinase  GMPdATP | DATP + GMP ⇌ DADP + GDP | cytosol | 2.7.4.8 | WP_027954143.1 | -
GMP reductase | GMP + 2 H+ + Nicotinamide adenine dinucleotide phosphate - reduced → IMP + Nicotinamide adenine dinucleotide phosphate + Ammonium | cytosol | 1.7.1.7 | WP_035531372.1 | -
IMP dehydrogenase | H2O + IMP + Nicotinamide adenine dinucleotide → H+ + Nicotinamide adenine dinucleotide - reduced + Xanthosine 5'-phosphate | cytosol | 1.1.1.205 | WP_027954084.1 or WP_027955850.1 | -
GMP synthase | ATP + L-Glutamine + H2O + Xanthosine 5'-phosphate → AMP + L-Glutamate + GMP + 2 H+ + Diphosphate | cytosol | 6.3.5.2 | WP_027955710.1 | -